Propanoate metabolism - Sediminispirochaeta smaragdinae
KEGG pathway ssm00640
Organism: Sediminispirochaeta smaragdinae (Prokaryotes > Bacteria > Spirochaetota > Sediminispirochaeta)
Genes are placed on KEGG's reference pathway by orthology. The organism may not use every step.
Class: Metabolism > Carbohydrate metabolism

## Reactions
* Oxaloacetate + Propanoyl-CoA <=> 2-Methylcitrate. 2-Methylcitrate + CoA <=> Propanoyl-CoA + Oxaloacetate + H2O (R00931, EC 2.3.3.5). Catalysed by 2-methylcitrate synthase: Spirs_2537.
* (Z)-But-2-ene-1,2,3-tricarboxylate <=> (2S,3R)-3-Hydroxybutane-1,2,3-tricarboxylate. (2S,3R)-3-Hydroxybutane-1,2,3-tricarboxylate <=> (Z)-But-2-ene-1,2,3-tricarboxylate + H2O (R04425, EC 4.2.1.99). Catalysed by aconitate hydratase A / 2-methylisocitrate dehydratase: Spirs_2351.
* (2S,3R)-3-Hydroxybutane-1,2,3-tricarboxylate <=> Succinate. (2S,3R)-3-Hydroxybutane-1,2,3-tricarboxylate <=> Pyruvate + Succinate (R00409, EC 4.1.3.30). Catalysed by methylisocitrate lyase: Spirs_0992.
* Propanoate <=> Propanoyl-CoA. ATP + Propanoate + CoA <=> ADP + Orthophosphate + Propanoyl-CoA (R00920, EC 6.2.1.13). Catalysed by acetate---CoA ligase (ADP-forming) subunit alpha: Spirs_3334; acetate---CoA ligase (ADP-forming) subunit beta: Spirs_3333.
* Propanoyl phosphate <=> Propanoyl-CoA. Propanoyl-CoA + Orthophosphate <=> Propanoyl phosphate + CoA (R00921, EC 2.3.1.8). Catalysed by phosphate acetyltransferase: Spirs_1512.
* 2-Oxobutanoate <=> Propanoyl-CoA. 2-Oxobutanoate + CoA <=> Propanoyl-CoA + Formate (R06987, EC 2.3.1.54). Catalysed by formate C-acetyltransferase: Spirs_3518.
* Enzyme N6-(dihydrolipoyl)lysine => Enzyme N6-(lipoyl)lysine. Enzyme N6-(dihydrolipoyl)lysine + NAD+ <=> Enzyme N6-(lipoyl)lysine + NADH + H+ (R07618, EC 1.8.1.4). Catalysed by dihydrolipoyl dehydrogenase: Spirs_0588.
* Propanoate <=> Propanoyl phosphate. ATP + Propanoate <=> ADP + Propanoyl phosphate (R01353, EC 2.7.2.1). Catalysed by acetate kinase: Spirs_2158, Spirs_2562.
* Acetyl-CoA => Malonyl-CoA. ATP + Acetyl-CoA + HCO3- <=> ADP + Orthophosphate + Malonyl-CoA (R00742, EC 6.4.1.2). Catalysed by acetyl-CoA carboxylase, biotin carboxylase subunit: Spirs_2295; acetyl-CoA carboxylase carboxyl transferase subunit alpha: Spirs_2293; acetyl-CoA carboxylase carboxyl transferase subunit beta: Spirs_2294; acetyl-CoA carboxylase biotin carboxyl carrier protein: Spirs_2296.
* Glycerone phosphate => Methylglyoxal. Glycerone phosphate <=> Methylglyoxal + Orthophosphate (R01016, EC 4.2.3.3). Catalysed by methylglyoxal synthase: Spirs_3857.
* Methylglyoxal => Hydroxyacetone. Methylglyoxal + NADH + H+ <=> Hydroxyacetone + NAD+ (R10718, EC 1.1.1.-). Catalysed by methylglyoxal reductase: Spirs_2578.
